MapMan bin: Redox homeostasis > enzymatic reactive oxygen scavenging > catalase
Species: Phyllostachys edulis
Database: MapMan bin assignment (PLAZA 5.0)
Identifier: 10.2.2
Parent bin: Redox homeostasis > enzymatic reactive oxygen scavenging

Genes assigned to this bin (7):
- PH02Gene05658
- PH02Gene08937
- PH02Gene12451
- PH02Gene19703
- PH02Gene21406
- PH02Gene29448
- PH02Gene34256
